EMBL GEMs Micromonospora rifamycinica DSM 44983: Glucan Metabolism
Organism: Micromonospora rifamycinica DSM 44983
5 reactions and 3 genes.
The model file names no subsystems; reactions are grouped by the subsystem or pathway that their identifiers have in BiGG, VMH, KEGG or MetaCyc, so a group may be only a fragment of its pathway.

1. Glucan hydrolysis by beta-1,4- and beta-1,3 glucosidase
   3 H2O + Beta-1,3/1,4-glucan (Barley, n=4, Glc beta1->3,4 Glc) => 4 D-Glucose  (cytosol)
   Genes: WP_067305068.1 or WP_067305795.1

2. Glucan hydrolysis by beta-1,4- and beta-1,3 glucosidase
   5 H2O + Beta-1,3/1,4-glucan (Barley, n=6, Glc beta1->3,4 Glc) => 6 D-Glucose  (cytosol)
   Genes: WP_067305068.1 or WP_067305795.1

3. Glucan hydrolysis by beta-1,4- and beta-1,3 glucosidase
   249 H2O + Beta-1,3/1,4-glucan (Barley, n=1500, Glc beta1->3,4 Glc) => 250 Beta-1,3/1,4-glucan (Barley, n=6, Glc beta1->3,4 Glc)  (extracellular space)
   Genes: WP_067309383.1

4. Glucan hydrolysis by beta-1,4- and beta-1,3 glucosidase
   309 H2O + Beta-1,3/1,4-glucan (Barley, n=1500, Glc beta1->3,4 Glc) => 180 Beta-1,3/1,4-glucan (Barley, n=4, Glc beta1->3,4 Glc) + 130 Beta-1,3/1,4-glucan (Barley, n=6, Glc beta1->3,4 Glc)  (extracellular space)
   Genes: WP_067309383.1

5. Glucan hydrolysis by beta-1,4- and beta-1,3 glucosidase
   374 H2O + Beta-1,3/1,4-glucan (Barley, n=1500, Glc beta1->3,4 Glc) => 375 Beta-1,3/1,4-glucan (Barley, n=4, Glc beta1->3,4 Glc)  (extracellular space)
   Genes: WP_067309383.1